(R)-mevalonate biosynthesis in Pyrenophora teres f. teres 0-1

Class: Metabolic intermediate biosynthesis. Proteins placed by automatic annotation (unreviewed entries).

Sub-pathway: (R)-mevalonate from acetyl-CoA
Step 3 of 3: hydroxymethylglutaryl-CoA reductase (NADPH) (EC 1.1.1.34). Genes: PTT_07524 (E3RHV0)
  (R)-mevalonate + 2 NADP(+) + CoA = (3S)-3-hydroxy-3-methylglutaryl-CoA + 2 NADPH + 2 H(+) [RHEA:15989]
